Peptidoglycan biosynthesis in Corticimicrobacter populi

Class: Cell wall biogenesis. Proteins placed by automatic annotation (unreviewed entries).

Member: D-alanine--D-alanine ligase (EC 6.3.2.4). Genes: ddl (DD235_10175, A0A2V1JXT5)
  2 D-alanine + ATP = D-alanyl-D-alanine + ADP + phosphate + H(+) [RHEA:11224]
Member: UDP-N-acetylmuramate dehydrogenase (EC 1.3.1.98). Genes: murB (DD235_10455, A0A2V1K067)
  UDP-N-acetyl-alpha-D-muramate + NADP(+) = UDP-N-acetyl-3-O-(1-carboxyvinyl)-alpha-D-glucosamine + NADPH + H(+) [RHEA:12248]
Member: glutamate racemase (EC 5.1.1.3). Genes: murI (DD235_14760, A0A2V1JWK6)
  L-glutamate = D-glutamate [RHEA:12813]
Member: UDP-N-acetylmuramoyl-L-alanine--D-glutamate ligase (EC 6.3.2.9). Genes: murD (DD235_10155, A0A2V1K094)
  UDP-N-acetyl-alpha-D-muramoyl-L-alanine + D-glutamate + ATP = UDP-N-acetyl-alpha-D-muramoyl-L-alanyl-D-glutamate + ADP + phosphate + H(+) [RHEA:16429]
Member: UDP-N-acetylglucosamine 1-carboxyvinyltransferase (EC 2.5.1.7). Genes: murA (DD235_14740, A0A2V1JW86)
  phosphoenolpyruvate + UDP-N-acetyl-alpha-D-glucosamine = UDP-N-acetyl-3-O-(1-carboxyvinyl)-alpha-D-glucosamine + phosphate [RHEA:18681]
Member: UDP-N-acetylmuramate--L-alanine ligase (EC 6.3.2.8). Genes: murC (DD235_10170, A0A2V1K019)
  UDP-N-acetyl-alpha-D-muramate + L-alanine + ATP = UDP-N-acetyl-alpha-D-muramoyl-L-alanine + ADP + phosphate + H(+) [RHEA:23372]
Member: UDP-N-acetylmuramoyl-L-alanyl-D-glutamate--2,6-diaminopimelate ligase (EC 6.3.2.13); UDP-N-acetylmuramoyl-tripeptide--D-alanyl-D-alanine ligase (EC 6.3.2.10). Genes: murE (DD235_10145, A0A2V1K110)
  UDP-N-acetyl-alpha-D-muramoyl-L-alanyl-D-glutamate + meso-2,6-diaminopimelate + ATP = UDP-N-acetyl-alpha-D-muramoyl-L-alanyl-gamma-D-glutamyl-meso-2,6-diaminopimelate + ADP + phosphate + H(+) [RHEA:23676]
  D-alanyl-D-alanine + UDP-N-acetyl-alpha-D-muramoyl-L-alanyl-gamma-D-glutamyl-meso-2,6-diaminopimelate + ATP = UDP-N-acetyl-alpha-D-muramoyl-L-alanyl-gamma-D-glutamyl-meso-2,6-diaminopimeloyl-D-alanyl-D-alanine + ADP + phosphate + H(+) [RHEA:28374]
Member: peptidoglycan glycosyltransferase (EC 2.4.99.28). Genes: mtgA (DD235_12920, A0A2V1JXN2), DD235_13475 (A0A2V1JXT0), mrdB (DD235_16110, A0A2V1JXT2), pbpC (DD235_06445, A0A2V1K326), ftsW (DD235_10160, A0A2V1K354)
  [GlcNAc-(1->4)-Mur2Ac(oyl-L-Ala-gamma-D-Glu-L-Lys-D-Ala-D-Ala)](n)-di-trans,octa-cis-undecaprenyl diphosphate + beta-D-GlcNAc-(1->4)-Mur2Ac(oyl-L-Ala-gamma-D-Glu-L-Lys-D-Ala-D-Ala)-di-trans,octa-cis-undecaprenyl diphosphate = [GlcNAc-(1->4)-Mur2Ac(oyl-L-Ala-gamma-D-Glu-L-Lys-D-Ala-D-Ala)](n+1)-di-trans,octa-cis-undecaprenyl diphosphate + di-trans,octa-cis-undecaprenyl diphosphate + H(+) [RHEA:23708]
Member: phospho-N-acetylmuramoyl-pentapeptide-transferase (EC 2.7.8.13). Genes: mraY (DD235_10150, A0A2V1JVT8)
  UDP-N-acetyl-alpha-D-muramoyl-L-alanyl-gamma-D-glutamyl-meso-2,6-diaminopimeloyl-D-alanyl-D-alanine + di-trans,octa-cis-undecaprenyl phosphate = di-trans,octa-cis-undecaprenyl diphospho-N-acetyl-alpha-D-muramoyl-L-alanyl-D-glutamyl-meso-2,6-diaminopimeloyl-D-alanyl-D-alanine + UMP [RHEA:28386]
Member: undecaprenyldiphospho-muramoylpentapeptide beta-N-acetylglucosaminyltransferase (EC 2.4.1.227). Genes: murG (DD235_10165, A0A2V1JYW1)
  di-trans,octa-cis-undecaprenyl diphospho-N-acetyl-alpha-D-muramoyl-L-alanyl-D-glutamyl-meso-2,6-diaminopimeloyl-D-alanyl-D-alanine + UDP-N-acetyl-alpha-D-glucosamine = di-trans,octa-cis-undecaprenyl diphospho-[N-acetyl-alpha-D-glucosaminyl-(1->4)]-N-acetyl-alpha-D-muramoyl-L-alanyl-D-glutamyl-meso-2,6-diaminopimeloyl-D-alanyl-D-alanine + UDP + H(+) [RHEA:31227]
Other members. Genes: ftsI (DD235_10140, A0A2V1JVU2), mrdA (DD235_16115, A0A2V1JWG4), mviN (DD235_08075, A0A2V1JWV5), DD235_13740 (A0A2V1K017)
